Organism: Mus musculus (translated from human by orthology)
Evidence: text mining, prediction, high-throughput screens or automatic expansion of pathway diagrams; not curated as such by hand

Text-mined or predicted regulation:
1. Transcription factors without a cited paper, each regulates transcription of [this gene product]: Bcl3, Chd2, E2f6, Ebf1, Ep300, Mef2a, Nfkb1, Spi1, Srf, Tbp, Tcf12, Usf1, Zeb1 [ENCODE-distal]; Ctcf [PAZAR, DoRothEA confidence D]; Tfap2c [ARACNe-GTEx, JASPAR, PAZAR, DoRothEA confidence B]

Target: Klk11
Identifier: Q9QYN3
Protein name: Kallikrein-11